Malonyl-CoA biosynthesis in Litoreibacter janthinus

Class: Lipid metabolism. Proteins placed by automatic annotation (unreviewed entries).

Sub-pathway: malonyl-CoA from acetyl-CoA
Step 1 of 1: biotin carboxylase (EC 6.3.4.14). Genes: SAMN04488002_2790 (A0A1I6HC75)
  N(6)-biotinyl-L-lysyl-[protein] + hydrogencarbonate + ATP = N(6)-carboxybiotinyl-L-lysyl-[protein] + ADP + phosphate + H(+) [RHEA:13501]
Step 1 of 1: acetyl-CoA carboxytransferase (EC 2.1.3.15). Genes: accA (SAMN04488002_0063, A0A1I6FQ49), accD (SAMN04488002_0678, A0A1I6G0J0)
  N(6)-carboxybiotinyl-L-lysyl-[protein] + acetyl-CoA = N(6)-biotinyl-L-lysyl-[protein] + malonyl-CoA [RHEA:54728]
